Organism: Streptomyces kanasensis. Proteins placed by automatic annotation (unreviewed entries).

Sub-pathway: CDP-diacylglycerol from sn-glycerol 3-phosphate
Step 3 of 3: phosphatidate cytidylyltransferase (EC 2.7.7.41). Genes: ATE80_22120 (A0A100Y2Y8)
  a 1,2-diacyl-sn-glycero-3-phosphate + CTP + H(+) = a CDP-1,2-diacyl-sn-glycerol + diphosphate [RHEA:16229]

Pathway: CDP-diacylglycerol biosynthesis (phospholipid metabolism) in Streptomyces kanasensis.
